Steroid biosynthesis - Microbulbifer thermotolerans
KEGG pathway mthd00100
Organism: Microbulbifer thermotolerans (Prokaryotes > Bacteria > other Gammaproteobacteria > Microbulbifer)
Derived from the reference map by orthology, which does not show that the pathway is active here.
Class: Metabolism > Lipid metabolism

Reactions
Delta7-Avenasterol => 5-Dehydroavenasterol. Delta7-Avenasterol + 2 Ferrocytochrome b5 + Oxygen + 2 H+ <=> 5-Dehydroavenasterol + 2 Ferricytochrome b5 + 2 H2O (R07486, EC 1.14.19.20). Catalysed by Delta7-sterol 5-desaturase: A3224_03325.
Episterol => 5-Dehydroepisterol. Episterol + 2 Ferrocytochrome b5 + Oxygen + 2 H+ <=> 5-Dehydroepisterol + 2 Ferricytochrome b5 + 2 H2O (R07491, EC 1.14.19.20). Catalysed by Delta7-sterol 5-desaturase: A3224_03325.
Lathosterol => 7-Dehydrocholesterol. Lathosterol + 2 Ferrocytochrome b5 + Oxygen + 2 H+ <=> 7-Dehydrocholesterol + 2 Ferricytochrome b5 + 2 H2O (R07215, EC 1.14.19.20). Catalysed by Delta7-sterol 5-desaturase: A3224_03325.
Episterol => 5,7,24(28)-Ergostatrienol. Episterol + 2 Ferrocytochrome b5 + Oxygen + 2 H+ <=> 5,7,24(28)-Ergostatrienol + 2 Ferricytochrome b5 + 2 H2O (R07505). Catalysed by Delta7-sterol 5-desaturase: A3224_03325.
